CDP-diacylglycerol biosynthesis in Encephalitozoon romaleae SJ-2008

Class: Phospholipid metabolism. Proteins placed by automatic annotation (unreviewed entries).

Sub-pathway: CDP-diacylglycerol from sn-glycerol 3-phosphate
Step 3 of 3: phosphatidate cytidylyltransferase (EC 2.7.7.41). Genes: EROM_051310 (I6ZTR1)
  a 1,2-diacyl-sn-glycero-3-phosphate + CTP + H(+) = a CDP-1,2-diacyl-sn-glycerol + diphosphate [RHEA:16229]
